A KEGG organism pathway
Organism: Bubalus bubalis (water buffalo) (Eukaryotes > Animals > Mammals > Artiodactyla)
Projected from a reference pathway through KEGG orthologs, so not all of it need apply to this organism.

## Interactions and regulation (reference wiring, genes placed by orthology)
- Key: -> activation, -| inhibition, => induced expression, =| repressed expression, --- binding, -+- dissociation, ..> indirect effect, -/- lost interaction, ... state change.
- TNFRSF1A -> FADD
- FADD -> CASP8
- CASP8 -> CASP7
- BID group (BID, BCL2L11, PMAIP1, BBC3) -| BCL2/BCL2L1/102411013 [BCL2L1]
- BCL2/BCL2L1/102411013 [BCL2L1] -| BAX; BAK1
- DIABLO -| BIRC3 group (BIRC3, XIAP, BIRC5, 102394850 [BIRC2_3], 123334696 [BIRC5])
- BIRC3 group -| CASP9; CASP7; CASP3
- CASP9 -> CASP7; CASP3
- HTRA2 -| BIRC3 group
- SEPTIN4 -| BIRC3 group
- 102391189 [CYC]/112581627 [CYC] -> APAF1
- APAF1 -> CASP9
- MAPK8/MAPK10/MAPK9 -> APAF1 (indirect effect)
- BIRC7 -| CASP7
- NGFR -> FADD
- BCL2L1/102411013 [BCL2L1] -| BAK1

## Genes
- TNFRSF1A (102398200): tumor necrosis factor receptor superfamily member 1A [K03158]
- FADD (102397985): FAS-associated death domain protein [K02373]
- CASP8 (102412929): caspase-8 [K04398; EC 3.4.22.61]
- CASP7 (102397231): caspase-7 [K04397; EC 3.4.22.60]
- CASP3 (102415768): caspase-3 [K02187; EC 3.4.22.56]
- BID (102399521): BH3-interacting domain death agonist isoform X1 [K04726]
- BCL2L11 (102414387): bcl-2-like protein 11 isoform X2 [K16341]
- PMAIP1 (102396135): phorbol-12-myristate-13-acetate-induced protein 1 [K10131]
- BBC3 (102415717): bcl-2-binding component 3 [K10132]
- BCL2 (102402077): apoptosis regulator Bcl-2 isoform X3 [K02161]
- BCL2L1 (102416581): bcl-2-like protein 1 [K04570]
- 102411013: bcl-2-like protein 1 [K04570]
- BAX (102400076): apoptosis regulator BAX isoform X1 [K02159]
- BAK1 (102403948): bcl-2 homologous antagonist/killer [K14021]
- 102391189: cytochrome c [K08738]
- 112581627: cytochrome c [K08738]
- APAF1 (102396152): apoptotic protease-activating factor 1 isoform X3 [K02084]
- CASP9 (102412012): caspase-9 [K04399; EC 3.4.22.62]
- DIABLO (102404480): diablo homolog, mitochondrial isoform X1 [K10522]
- HTRA2 (102389817): serine protease HTRA2, mitochondrial [K08669; EC 3.4.21.108]
- SEPTIN4 (102397545): septin-4 isoform X5 [K16943]
- BIRC3 (102394110): baculoviral IAP repeat-containing protein 3 isoform X1 [K16060]
- 102394850: baculoviral IAP repeat-containing protein 2/3 [K16060]
- XIAP (102404023): E3 ubiquitin-protein ligase XIAP [K04725; EC 2.3.2.27]
- BIRC5 (102396201): baculoviral IAP repeat-containing protein 5 [K08731]
- 123334696: baculoviral IAP repeat-containing protein 5-like [K08731]
- MAPK8 (102393434): mitogen-activated protein kinase 8 isoform X2 [K04440; EC 2.7.11.24]
- MAPK10 (102396572): mitogen-activated protein kinase 10 isoform X2 [K04440; EC 2.7.11.24]
- MAPK9 (102403452): mitogen-activated protein kinase 9 isoform X5 [K04440; EC 2.7.11.24]
- BOK (102416326): bcl-2-related ovarian killer protein [K02561]
- BIRC7 (102414355): baculoviral IAP repeat-containing protein 7 [K16061]
- NGFR (102413808): tumor necrosis factor receptor superfamily member 16 [K02583]
- BECN2 (102393899): beclin-2 [K08334]
- BECN1 (102406464): beclin-1 isoform X1 [K08334]
- BIRC6 (102406486): baculoviral IAP repeat-containing protein 6 isoform X1 [K10586; EC 2.3.2.23]

The pathway described above: Apoptosis - multiple species - Bubalus bubalis (water buffalo)
KEGG pathway bbub04215
Class: Cellular Processes > Cell growth and death

Apoptosis is an evolutionarily conserved process used by multicellular organisms to developmentally regulate cell number or to eliminate cells that are potentially detrimental to the organism. The major players are caspases, caspase inhibitors, members of the Bcl-2 family of pro- and anti-apoptotic proteins and adaptors of the Ced-4/APAF-1 type. Mammals, by comparison with Caenorhabditis and Drosophila, exhibit highly complex extrinsic and intrinsic pathways for apoptosis induction. However, recent analyses of whole genome sequences from cnidarians (e.g. Hydra) suggest that the caspase and Bcl-2 families were already highly complex in cnidarians and that Caenorhabditis and Drosophila lost many of the genes involved in apoptosis.

## Related pathways
- Apoptosis
